TCA cycle in Desulfovibrio dechloracetivorans BerOc1
Subsystem of EMBL GEMs Desulfovibrio dechloracetivorans BerOc1, a genome-scale metabolic model of Desulfovibrio dechloracetivorans BerOc1. It holds 3 reactions and 6 genes.
The model file names no subsystems; reactions are grouped by the subsystem or pathway that their identifiers have in BiGG, VMH, KEGG or MetaCyc, so a group may be only a fragment of its pathway.

1. FRD5, EC 1.3.99.1
   Fumarate + Menaquinol 6 => Succinate + Menaquinone 6  (cytosol)
   Genes: WP_071543994.1 and WP_071546028.1 and WP_071546029.1

2. Pyruvate carboxylase (PC), EC 6.4.1.1
   ATP + Bicarbonate + Pyruvate => ADP + H+ + Oxaloacetate + Phosphate  (cytosol)
   Genes: WP_071543756.1 or WP_071547352.1

3. Pyruvate dehydrogenase (dihydrolipoamide dehydrogenase) reversible (PDHcr), EC 1.8.1.4
   NAD+ + Dihydrolipoamide => H+ + NADH + Lipoamide  (cytosol)
   Genes: WP_071546788.1

Genes: WP_071543994.1, WP_071546028.1, WP_071546029.1, WP_071543756.1, WP_071547352.1, WP_071546788.1